L-histidine degradation into L-glutamate in Paraburkholderia franconis

Class: Amino-acid degradation. Proteins placed by automatic annotation (unreviewed entries).

Sub-pathway: N-formimidoyl-L-glutamate from L-histidine
Step 1 of 3: histidine ammonia-lyase (EC 4.3.1.3). Genes: hutH (GCT13_20340, A0A7X1TH61)
  L-histidine = trans-urocanate + NH4(+) [RHEA:21232]
Step 2 of 3: urocanate hydratase (EC 4.2.1.49). Genes: hutU (GCT13_20350, A0A7X1THG1)
  4-imidazolone-5-propanoate = trans-urocanate + H2O [RHEA:13101]
Step 3 of 3: imidazolonepropionase (EC 3.5.2.7). Genes: hutI (GCT13_20360, A0A7X1NCT0)
  4-imidazolone-5-propanoate + H2O = N-formimidoyl-L-glutamate [RHEA:23660]
